Coenzyme A biosynthesis in Flavobacterium faecale

Class: Cofactor biosynthesis. Proteins placed by automatic annotation (unreviewed entries).

Sub-pathway: CoA from (R)-pantothenate
Step 1 of 5: pantothenate kinase (EC 2.7.1.33). Genes: coaX (FFWV33_06425, A0A2S1LBU3)
  (R)-pantothenate + ATP = (R)-4'-phosphopantothenate + ADP + H(+) [RHEA:16373]
Step 3 of 5: phosphopantothenoylcysteine decarboxylase (EC 4.1.1.36); phosphopantothenate--cysteine ligase (CTP) (EC 6.3.2.5). Genes: coaBC (FFWV33_13335, A0A2S1LFX1)
  N-[(R)-4-phosphopantothenoyl]-L-cysteine + H(+) = (R)-4'-phosphopantetheine + CO2 [RHEA:16793]
  (R)-4'-phosphopantothenate + L-cysteine + CTP = N-[(R)-4-phosphopantothenoyl]-L-cysteine + CMP + diphosphate + H(+) [RHEA:19397]
Step 4 of 5: pantetheine-phosphate adenylyltransferase (EC 2.7.7.3). Genes: coaD (FFWV33_11410, A0A2S1LEA7)
  (R)-4'-phosphopantetheine + ATP + H(+) = 3'-dephospho-CoA + diphosphate [RHEA:19801]
Step 5 of 5: dephospho-CoA kinase (EC 2.7.1.24). Genes: coaE (FFWV33_12680, A0A2S1LEX9)
  3'-dephospho-CoA + ATP = ADP + CoA + H(+) [RHEA:18245]
